# DNA damage response > mismatch repair (MMR) > MLH1-PMS1 heterodimer > component MLH1

Organism: Oryza sativa ssp. indica
Source: MapMan bin assignment (PLAZA 5.0)

Genes assigned to this bin (1):
- OsR498G0102736500.01

Identifier: 14.7.2.1
Parent bin: DNA damage response > mismatch repair (MMR) > MLH1-PMS1 heterodimer
